L-threonine biosynthesis in Metschnikowia bicuspidata

Class: Amino-acid biosynthesis. Proteins placed by automatic annotation (unreviewed entries).

Sub-pathway: L-threonine from L-aspartate
Step 2 of 5: aspartate-semialdehyde dehydrogenase (EC 1.2.1.11). Genes: METBISCDRAFT_29685 (A0A4P9ZH96)
  L-aspartate 4-semialdehyde + phosphate + NADP(+) = 4-phospho-L-aspartate + NADPH + H(+) [RHEA:24284]
Step 3 of 5: homoserine dehydrogenase (EC 1.1.1.3). Genes: METBISCDRAFT_20584 (A0A4P9Z8A1)
  L-homoserine + NADP(+) = L-aspartate 4-semialdehyde + NADPH + H(+) [RHEA:15761]
Step 4 of 5: homoserine kinase (EC 2.7.1.39). Genes: METBISCDRAFT_22018 (A0A4P9ZFU7)
  L-homoserine + ATP = O-phospho-L-homoserine + ADP + H(+) [RHEA:13985]

Not placed at a step:
Other members. Genes: METBISCDRAFT_15317 (A0A4P9ZEN1)
